A KEGG organism pathway
Organism: Megalobrama amblycephala (Wuchang bream) (Eukaryotes > Animals > Fishes > Cypriniformes)
Projected from a reference pathway through KEGG orthologs, so not all of it need apply to this organism.

Interactions and regulation (reference wiring, genes placed by orthology)
  Key: -> activation, -| inhibition, => induced expression, =| repressed expression, --- binding, -+- dissociation, ..> indirect effect, -/- lost interaction, ... state change.
  egfra/125257816 [EGFR] -> grb2b/grb2a
  sos1/sos2 --- grb2b/grb2a
  kras/zgc:55558 --- grb2b/grb2a
  kras/zgc:55558 -> braf
  braf phosphorylates map2k1
  map2k1 phosphorylates mapk1/mapk3
  mapk1/mapk3 phosphorylates ets1
  mapk1/mapk3 -| etv6/etv7

Genes
  spire1b (125242980): spire [K02098]
  spire2 (125247488): spire [K02098]
  zgc:114123 (125260580): spire [K02098]
  spire1a (125274876): spire [K02098]
  piwil2 (125267384): piwi-like protein 2 [K02156]
  piwil1 (125279750): piwi-like protein 1 [K02156]
  fmn2b (125255098): formin-2 isoform X1 [K02184]
  fmn2a (125268548): LOW QUALITY PROTEIN: formin-2 [K02184]
  notch1a (125252330): Notch 1 [K02599]
  notch1b (125267569): Notch 1 [K02599]
  cpeb1a (125247691): cytoplasmic polyadenylation element-binding protein 1a isoform X1 [K02602]
  cpeb4b (125253001): cytoplasmic polyadenylation element-binding protein 4b isoform X1 [K02602]
  cpeb4a (125258803): cytoplasmic polyadenylation element-binding protein 4 isoform X1 [K02602]
  cpeb2 (125259689): cytoplasmic polyadenylation element-binding protein 2 isoform X1 [K02602]
  cpeb1b (125265149): cytoplasmic polyadenylation element-binding protein 1 isoform X1 [K02602]
  cpeb3 (125276697): cytoplasmic polyadenylation element-binding protein 3 isoform X1 [K02602]
  ets1 (125253745): protein C-ets-1 isoform X1 [K02678]
  sos1 (125274479): son of sevenless homolog 1 isoform X1 [K03099]
  sos2 (125277302): son of sevenless homolog 2 [K03099]
  etv6 (125244839): transcription factor ETV6 isoform X1 [K03211]
  etv7 (125260479): transcription factor ETV7 isoform X1 [K03211]
  egfra (125250587): epidermal growth factor receptor [K04361; EC 2.7.10.1]
  125257816: LOW QUALITY PROTEIN: epidermal growth factor receptor-like [K04361; EC 2.7.10.1]
  grb2b (125250125): growth factor receptor-bound protein 2b [K04364]
  grb2a (125273837): growth factor receptor-bound protein 2a [K04364]
  braf (125246121): serine/threonine-protein kinase B-raf isoform X1 [K04365; EC 2.7.11.1]
  map2k1 (125253954): LOW QUALITY PROTEIN: dual specificity mitogen-activated protein kinase kinase 1 [K04368; EC 2.7.12.2]
  mapk1 (125267337): mitogen-activated protein kinase 1 isoform X1 [K04371; EC 2.7.11.24]
  mapk3 (125275450): mitogen-activated protein kinase 3 [K04371; EC 2.7.11.24]
  kras (125246538): GTPase KRas isoform X1 [K07827]
  zgc:55558 (125279450): GTPase KRas [K07827]
  notch2 (125279329): Notch 2 [K20994]
  notch3 (125267192): Notch 3 [K20995]

Name of this pathway: Dorso-ventral axis formation - Megalobrama amblycephala (Wuchang bream)
KEGG pathway mamb04320
Class: Organismal Systems > Development and regeneration
